Organism: Cucumis sativus L.
Source: MapMan bin assignment (PLAZA 5.0)

Genes assigned to this bin (3):
- CsaV3_2G011710
- CsaV3_3G019180
- CsaV3_4G028640

MapMan bin: Amino acid metabolism > biosynthesis > serine family > glycine > serine hydroxymethyltransferase (SHM)
Identifier: 4.1.4.3.1
Parent bin: Amino acid metabolism > biosynthesis > serine family > glycine
